One subsystem of AGORA2 Novosphingobium aricivorans DSM 12444, a genome-scale metabolic model of Novosphingobium aricivorans DSM 12444, version 2.01: 4 reactions and 3 genes.
Reactions are grouped by the subsystem they have in other AGORA2 strains.

1. Myo-inositol-1-phosphate isomerase, EC 5.5.1.4
   1D-myo-inositol 1-phosphate(2-) ⇌ D-Glucose 6-phosphate  (cytoplasm)
   Genes: SARO_RS00505

2. Myo-Inositol 1-Phosphatase, EC 3.1.3.25
   H2O + 1D-myo-inositol 1-phosphate(2-) → myo-inositol + phosphate  (cytoplasm)
   Genes: SARO_RS09820 or SARO_RS10030

3. Myo-Inositol 3-Phosphatase, EC 3.1.3.25
   H2O + 1D-myo-inositol 3-phosphate(2-) → myo-inositol + phosphate  (cytoplasm)
   Genes: SARO_RS09820 or SARO_RS10030

4. Myo-Inositol 4-Phosphatase, EC 3.1.3.25
   H2O + 1D-myo-inositol 4-phosphate(2-) → myo-inositol + phosphate  (cytoplasm)
   Genes: SARO_RS09820 or SARO_RS10030

Genes: SARO_RS00505, SARO_RS09820, SARO_RS10030

Subsystem: Inositol phosphate metabolism